Sphingolipid metabolism in unclassified Ruminococcaceae (metagenomic species pangenome msp_0291)
Subsystem of Gut microbiome atlas model msp_0291, a genome-scale metabolic model of unclassified Ruminococcaceae (metagenomic species pangenome msp_0291). It holds 8 reactions.
The model file names no subsystems; reactions are grouped by the subsystem or pathway that their identifiers have in BiGG, VMH, KEGG or MetaCyc, so a group may be only a fragment of its pathway.

- H2O + LacCer -> beta D-Galactose + Glucocerebroside in the cytosol. beta-D-Galactosyl-1,4-beta-D-glucosylceramide galactohydrolase (EC 3.2.1.23), no gene assigned.
- H2O + Glucocerebroside -> D-Glucose + Ceramide in the cytosol. D-Glucosyl-N-acylsphingosine glucohydrolase (EC 3.2.1.45), no gene assigned.
- H2O + Dihydroceramide -> Carboxylic acid + Sphinganine in the cytosol. N-acylsphingosine amidohydrolase (EC 3.5.1.23), no gene assigned.
- H2O + Ceramide II -> Carboxylic acid + Phytosphingosine in the cytosol. Phytoceramide amidohydrolase (EC 3.5.1.23), no gene assigned.
- H2O + LacCer -> Galactose + Glucocerebroside in the cytosol. beta-D-Galactosyl-1,4-beta-D-glucosylceramide galactohydrolase (EC 3.2.1.23), no gene assigned.
- H2O + Digalactosylceramide -> Galactose + Cerebroside in the cytosol. Digalactosylceramide galactohydrolase (EC 3.2.1.22), no gene assigned.
- H2O + Cerebroside -> Galactose + Ceramide in the cytosol. D-Galactosyl-N-acylsphingosine galactohydrolase (EC 3.2.1.46), no gene assigned.
- H2O + Cerebroside -> Ceramide + beta D-Galactose in the cytosol. D-galactosyl-N-acylsphingosine galactohydrolase (EC 3.2.1.46), no gene assigned.